A KEGG organism pathway
Organism: Tepidanaerobacter acetatoxydans Re1 (Prokaryotes > Bacteria > Clostridia > Tepidanaerobacter)
Projected from a reference pathway through KEGG orthologs, so not all of it need apply to this organism.
Only part of this genome's gene assignments is listed here.

Reaction sequence 1
1) Acetyl-CoA <=> Acetyl phosphate. Acetyl-CoA + Orthophosphate <=> CoA + Acetyl phosphate (R00230, EC 2.3.1.8). Catalysed by phosphate acetyltransferase: TepRe1_1448.
2) Acetyl phosphate <=> Acetate. ATP + Acetate <=> ADP + Acetyl phosphate (R00315, EC 2.7.2.1). Catalysed by acetate kinase: TepRe1_1447.

Further reactions
- (S)-Methylmalonyl-CoA => (R)-Methylmalonyl-CoA. (R)-Methylmalonyl-CoA <=> (S)-Methylmalonyl-CoA (R02765, EC 5.1.99.1). Catalysed by methylmalonyl-CoA/ethylmalonyl-CoA epimerase: TepRe1_1308.
- (R)-Methylmalonyl-CoA <=> Succinyl-CoA (R00833, EC 5.4.99.2). Catalysed by methylmalonyl-CoA mutase, N-terminal domain: TepRe1_1305; methylmalonyl-CoA mutase, C-terminal domain: TepRe1_1306.
- Fumarate <=> (S)-Malate. (S)-Malate <=> Fumarate + H2O (R01082, EC 4.2.1.2). Catalysed by fumarate hydratase subunit alpha: TepRe1_0496, TepRe1_0517; fumarate hydratase subunit beta: TepRe1_0497, TepRe1_0518.
- Acetyl-CoA => Pyruvate. 2 Reduced ferredoxin + Acetyl-CoA + CO2 + 2 H+ <=> 2 Oxidized ferredoxin + Pyruvate + CoA (R01196, EC 1.2.7.1, 1.2.7.11). Catalysed by pyruvate ferredoxin oxidoreductase alpha subunit: TepRe1_2201; pyruvate ferredoxin oxidoreductase beta subunit: TepRe1_2200; pyruvate ferredoxin oxidoreductase delta subunit: TepRe1_2202; pyruvate ferredoxin oxidoreductase gamma subunit: TepRe1_2203; 2-oxoglutarate/2-oxoacid ferredoxin oxidoreductase subunit alpha: TepRe1_1301; 2-oxoglutarate/2-oxoacid ferredoxin oxidoreductase subunit beta: TepRe1_1302; pyruvate-ferredoxin/flavodoxin oxidoreductase: TepRe1_1988.
- Acetyl-CoA => Pyruvate. Pyruvate + CoA + Oxidized flavodoxin <=> Acetyl-CoA + CO2 + Reduced flavodoxin (R10866, EC 1.2.8.1). Catalysed by pyruvate-ferredoxin/flavodoxin oxidoreductase: TepRe1_1988.
- Pyruvate => Phosphoenolpyruvate. ATP + Pyruvate + Orthophosphate <=> AMP + Phosphoenolpyruvate + Diphosphate (R00206, EC 2.7.9.1). Catalysed by pyruvate, orthophosphate dikinase: TepRe1_1118.
- Succinyl-CoA => 2-Oxoglutarate. 2 Reduced ferredoxin + Succinyl-CoA + CO2 + 2 H+ <=> 2 Oxidized ferredoxin + 2-Oxoglutarate + CoA (R01197, EC 1.2.7.11, 1.2.7.3). Catalysed by 2-oxoglutarate/2-oxoacid ferredoxin oxidoreductase subunit alpha: TepRe1_1301; 2-oxoglutarate/2-oxoacid ferredoxin oxidoreductase subunit beta: TepRe1_1302; 2-oxoglutarate ferredoxin oxidoreductase subunit delta: TepRe1_1300; 2-oxoglutarate ferredoxin oxidoreductase subunit gamma: TepRe1_1303.
- Isocitrate => cis-Aconitate. Isocitrate <=> cis-Aconitate + H2O (R01900, EC 4.2.1.3). Catalysed by aconitate hydratase: TepRe1_0155, TepRe1_2276, TepRe1_2277.
- cis-Aconitate => Citrate. Citrate <=> cis-Aconitate + H2O (R01325, EC 4.2.1.3). Catalysed by aconitate hydratase: TepRe1_0155, TepRe1_2276, TepRe1_2277.
- CO2 => CO. CO + H2O + 2 Oxidized ferredoxin <=> CO2 + 2 Reduced ferredoxin + 2 H+ (R07157, EC 1.2.7.4). Catalysed by anaerobic carbon-monoxide dehydrogenase iron sulfur subunit: TepRe1_0547; anaerobic carbon-monoxide dehydrogenase catalytic subunit: TepRe1_0548.
- 5-Methyltetrahydrofolate => Tetrahydrofolate. 5-Methyltetrahydrofolate + Co(I) corrinoid protein + H+ <=> Methyl-Co(III) corrinoid protein + Tetrahydrofolate (R02289, EC 2.1.1.258). Catalysed by 5-methyltetrahydrofolate corrinoid/iron sulfur protein methyltransferase: TepRe1_0560.
- CO + 5-Methyltetrahydrofolate => Acetyl-CoA + Tetrahydrofolate. Tetrahydrofolate + Acetyl-CoA <=> 5-Methyltetrahydrofolate + CoA + CO (R10243, EC 2.1.1.258). Catalysed by acetyl-CoA decarbonylase/synthase, CODH/ACS complex subunit delta: TepRe1_0558; acetyl-CoA decarbonylase/synthase, CODH/ACS complex subunit gamma: TepRe1_0559; 5-methyltetrahydrofolate corrinoid/iron sulfur protein methyltransferase: TepRe1_0560.

Name of this pathway: Carbon fixation pathways in prokaryotes - Tepidanaerobacter acetatoxydans Re1
KEGG pathway tep00720
Class: Metabolism > Energy metabolism

Carbon fixation is an important pathway for autotrophs living in various environments. Plants and cyanobacteria fix CO2 as organic compounds using solar energy mainly by the reductive pentose phosphate cycle (also called Calvin cycle, Calvin-Benson cycle, or Calvin-Benson-Bassham cycle). There are, at least, five additional carbon fixation pathways known to exist in autotrophic bacteria and archaea, which differ in reducing compounds, energy source, and oxygen sensitivity of enzymes. (i) The reductive citric acid cycle (Arnon-Buchanan cycle) is found in microaerophiles and anaerobes, such as green sulfur bacteria. In one complete turn of this cycle, four molecules of CO2 are fixed by the enzymes that are sensitive to oxygen, resulting in the production of one molecule of oxaloacetate, which is itself an intermediate of the cycle. (ii) The reductive acetyl-CoA pathway (Wood-Ljungdahl pathway) is found in strictly anaerobic bacteria and archaea (Proteobacteria, Planctomycetes, Spirochaetes, and Euryarchaeota), some of which are methane-forming. A bifunctional enzyme, carbon monoxide dehydrogenase/acetyl-CoA synthase, catalyzes the reactions from CO2 to CO and from CO2 to a methyl group, and then to generate acetyl-CoA. (iii) The 3-hydroxypropionate bicycle is found in some green non-sulphur bacteria of the family Chloroflexaceae. In one complete turn of this bicycle, three molecules of bicarbonate are converted into one molecule of pyruvate. In addition, this bicycle provides the secondary benefit of useful intermediates for biosynthesis: acetyl-CoA, glyoxylate, and succinyl-CoA. (iv) The hydroxypropionate-hydroxybutyrate cycle is found in aerobic Crenarchaeota, Acidianus, Metallosphaera, and Sulfolobales. Some of the intermediates and the carboxylation reactions are the same as in the 3-hydroxypropionate bicycle. One complete turn of this cycle generates two molecules of acetyl-CoA, one of which is reutilized in the the cycle and the other is removed for cell material biosynthesis. (v) The dicarboxylate-hydroxybutyrate cycle was named after its intermediates: succinate (a kind of dicarboxylate) and hydroxybutyrate. This cycle has been found only in Ignicoccus hospitals, a strictly anaerobic hyperthermophilic archaea. Recent genome study suggests that this cycle may exist in Desulfurococcales (to which Ignicoccus belongs) and Thermoproteales (a taxon close to the origin of archaea). The first half of the cycle, from acetyl-CoA to succinate-CoA, corresponds to the reductive citric acid cycle and the latter half of the cycle, from succinate-CoA to two molecules of acetyl-CoA, corresponds to the hydroxypropionate-hydroxybutyrate cycle.

Modules complete in this genome
- Phosphate acetyltransferase-acetate kinase pathway, acetyl-CoA => acetate (M00579)
